A KEGG organism pathway
Organism: Chelonia mydas (green sea turtle) (Eukaryotes > Animals > Reptiles > Testudines)
Derived from the reference map by orthology, which does not show that the pathway is active here.

Genes
* PIKFYVE (102942791): 1-phosphatidylinositol 3-phosphate 5-kinase isoform X1 [K00921; EC 2.7.1.150]
* 102938945: putative lysosomal acid lipase\/cholesteryl ester hydrolase isoform X1 [K01052; EC 3.1.1.13]
* 102940789: lysosomal acid lipase\/cholesteryl ester hydrolase isoform X5 [K01052; EC 3.1.1.13]
* PPT1 (102945976): palmitoyl-protein thioesterase 1 [K01074; EC 3.1.2.22]
* NAGPA (102944702): N-acetylglucosamine-1-phosphodiester alpha-N-acetylglucosaminidase isoform X1 [K01125; EC 3.1.4.45]
* GALNS (102937794): N-acetylgalactosamine-6-sulfatase isoform X1 [K01132; EC 3.1.6.4]
* ARSA (102937664): arylsulfatase A isoform X1 [K01134; EC 3.1.6.8]
* ARSB (102947173): arylsulfatase B isoform X1 [K01135; EC 3.1.6.12]
* IDS (102931008): iduronate 2-sulfatase isoform X2 [K01136; EC 3.1.6.13]
* 102930458: N-acetylglucosamine-6-sulfatase [K01137; EC 3.1.6.14]
* GNS (102940101): N-acetylglucosamine-6-sulfatase isoform X2 [K01137; EC 3.1.6.14]
* DNASE2B (102943737): deoxyribonuclease-2-beta isoform X1 [K01158; EC 3.1.22.1]
* GLA (102945652): alpha-galactosidase A isoform X1 [K01189; EC 3.2.1.22]
* MANBA (102944805): beta-mannosidase isoform X2 [K01192; EC 3.2.1.25]
* GUSB (102932111): beta-glucuronidase isoform X1 [K01195; EC 3.2.1.31]
* SPAM1 (102931696): hyaluronidase PH-20 [K01197; EC 3.2.1.35]
* 102933270: hyaluronidase-1 [K01197; EC 3.2.1.35]
* 102933500: hyaluronidase-4 [K01197; EC 3.2.1.35]
* HYAL3 (102935818): hyaluronidase-3 isoform X2 [K01197; EC 3.2.1.35]
* HYAL2 (102936282): hyaluronidase-2 isoform X1 [K01197; EC 3.2.1.35]
* HYAL1 (102944161): hyaluronidase-1 [K01197; EC 3.2.1.35]
* 102946634: hyaluronidase-4 isoform X1 [K01197; EC 3.2.1.35]
* 102942333: lysosomal acid glucosylceramidase [K01201; EC 3.2.1.45]
* GBA1 (102942550): lysosomal acid glucosylceramidase [K01201; EC 3.2.1.45]
* GALC (102931374): galactocerebrosidase isoform X1 [K01202; EC 3.2.1.46]
* 102938681: alpha-N-acetylgalactosaminidase isoform X1 [K01204; EC 3.2.1.49]
* NAGA (102948025): alpha-N-acetylgalactosaminidase [K01204; EC 3.2.1.49]
* NAGLU (102942287): alpha-N-acetylglucosaminidase [K01205; EC 3.2.1.50]
* FUCA1 (102930736): tissue alpha-L-fucosidase [K01206; EC 3.2.1.51]
* FUCA2 (102934686): plasma alpha-L-fucosidase [K01206; EC 3.2.1.51]
* IDUA (102935517): alpha-L-iduronidase isoform X1 [K01217; EC 3.2.1.76]
* CTSC (102935389): dipeptidyl peptidase 1 [K01275; EC 3.4.14.1]
* TPP1 (102933063): tripeptidyl-peptidase 1 isoform X2 [K01279; EC 3.4.14.9]
* 102932252: mast cell protease 1A [K01319; EC 3.4.21.20]
* 102935119: mast cell protease 1A isoform X1 [K01319; EC 3.4.21.20]
* 102936749: granzyme B isoform X2 [K01319; EC 3.4.21.20]
* 102938128: cathepsin G [K01319; EC 3.4.21.20]
* 102946952: duodenase-1 [K01319; EC 3.4.21.20]
* CTSB (102930234): cathepsin B [K01363; EC 3.4.22.1]
* CTSL (102934541): procathepsin L [K01365; EC 3.4.22.15]
* 102948310: procathepsin L [K01365; EC 3.4.22.15]
* CTSH (102938471): pro-cathepsin H [K01366; EC 3.4.22.16]
* 102947704: cathepsin S isoform X1 [K01368; EC 3.4.22.27]
* 102947924: cathepsin S-like isoform X1 [K01368; EC 3.4.22.27]
* 119564251: cathepsin S-like isoform X1 [K01368; EC 3.4.22.27]
* LGMN (102947732): legumain [K01369; EC 3.4.22.34]
* 102937600: cathepsin K [K01371; EC 3.4.22.38]
* CTSK (102948156): cathepsin K [K01371; EC 3.4.22.38]
* CTSF (102938008): cathepsin F [K01373; EC 3.4.22.41]
* CTSO (102945758): cathepsin O [K01374; EC 3.4.22.42]
* CTSD (102948221): cathepsin D [K01379; EC 3.4.23.5]
* 119564902: LOW QUALITY PROTEIN: cathepsin D [K01379; EC 3.4.23.5]
* CTSE (102931323): cathepsin E [K01382; EC 3.4.23.34]
* 102933016: cathepsin E-A-like [K01382; EC 3.4.23.34]
* AGA (102937597): N(4)-(beta-N-acetylglucosaminyl)-L-asparaginase isoform X1 [K01444; EC 3.5.1.26]
* SGSH (102940151): N-sulphoglucosamine sulphohydrolase isoform X1 [K01565; EC 3.10.1.1]
* ATP6V1H (102934711): V-type H+-transporting ATPase subunit H [K02144]
* ATP6V1A (102933977): V-type proton ATPase catalytic subunit A isoform X1 [K02145; EC 7.1.2.2]
* 102935107: V-type proton ATPase catalytic subunit A isoform X1 [K02145; EC 7.1.2.2]
* ATP6V0D2 (102941235): V-type H+-transporting ATPase subunit d [K02146]
* ATP6V0D1 (102942699): V-type H+-transporting ATPase subunit d [K02146]
* ATP6V1B2 (102933125): V-type proton ATPase subunit B, brain isoform isoform X1 [K02147]
* ATP6V1B1 (102947019): V-type proton ATPase subunit B, kidney isoform [K02147]
* ATP6V1C1 (102934095): V-type H+-transporting ATPase subunit C [K02148]
* ATP6V1C2 (102948024): V-type H+-transporting ATPase subunit C [K02148]
* ATP6V1D (102935440): V-type H+-transporting ATPase subunit D [K02149]
* ATP6V1E1 (102941447): V-type H+-transporting ATPase subunit E [K02150]
* ATP6V1F (102942259): V-type H+-transporting ATPase subunit F [K02151]
* ATP6V1G1 (102930632): V-type H+-transporting ATPase subunit G [K02152]
* ATP6V1G3 (102943566): V-type H+-transporting ATPase subunit G [K02152]
* ATP6V0E1 (102929987): V-type H+-transporting ATPase subunit e [K02153]
* 114019343: V-type H+-transporting ATPase subunit e [K02153]
* ATP6V0A1 (102933238): V-type proton ATPase 116 kDa subunit a1 isoform X6 [K02154]
* ATP6V0A4 (102935940): V-type proton ATPase 116 kDa subunit a [K02154]
* TCIRG1 (102936752): V-type proton ATPase 116 kDa subunit a3 isoform X2 [K02154]
* ATP6V0A2 (102946850): V-type proton ATPase 116 kDa subunit a2 isoform X1 [K02154]
* ATP6V0C (102940807): V-type H+-transporting ATPase 16kDa proteolipid subunit [K02155]
* ATP6V0B (102938982): V-type H+-transporting ATPase 21kDa proteolipid subunit [K03661]
* ATP6AP1 (102930869): V-type H+-transporting ATPase S1 subunit [K03662]
* LAMTOR3 (102947682): ragulator complex protein LAMTOR3 isoform X1 [K04370]
* CLTA (102934071): clathrin light chain A isoform X1 [K04644]
* CLTB (102932530): clathrin light chain B isoform X1 [K04645]
* CLTC (102930702): clathrin heavy chain 1 isoform X2 [K04646]
* 102941617: clathrin heavy chain 2 isoform X1 [K04646]
* MCOLN1 (102937146): mucolipin 1 [K04992]
* MCOLN2 (102944859): mucolipin 2 [K04993]
* MCOLN3 (102933595): mucolipin 3 [K04994]
* CLCN7 (102947172): chloride channel 7 [K05016]
* TLR3 (102939072): toll-like receptor 3 isoform X3 [K05401]
* TLR7 (102948199): toll-like receptor 7 [K05404]
* ABCA2 (102943072): ATP-binding cassette sub-family A member 2 isoform X1 [K05642]
* ABCA5 (102929447): cholesterol transporter ABCA5 isoform X1 [K05648]
* ABCB9 (102930555): ABC-type oligopeptide transporter ABCB9 isoform X1 [K05656]
* PLA2G15 (102930097): phospholipase A2 group XV [K06129; EC 3.1.1.5]
* 102932798: tetraspanin-7 isoform X3 [K06497]
* CD63 (102947468): CD63 antigen [K06497]
* LAMP2 (102938624): lysosome-associated membrane glycoprotein 2 isoform X1 [K06528]
* LAMP1 (102939147): lysosome-associated membrane glycoprotein 1 isoform X1 [K06528]
* CD164 (102943621): sialomucin core protein 24 isoform X3 [K06546]
* LAMP3 (102931196): lysosome-associated membrane glycoprotein 3 isoform X1 [K06562]
* IGF2R (102937133): cation-independent mannose-6-phosphate receptor isoform X1 [K06564]
* MTOR (102947284): serine\/threonine-protein kinase mTOR isoform X5 [K07203; EC 2.7.11.1]
* RPTOR (102940371): regulatory associated protein of mTOR [K07204]
* RAB7A (102945633): ras-related protein Rab-7a [K07897; EC 3.6.5.2]
* 102931926: ADP-ribosylation factor-like protein 8 [K07955]
* ARL8B (102939211): ADP-ribosylation factor-like protein 8 [K07955]
* ARL8A (102944491): ADP-ribosylation factor-like protein 8 [K07955]
* SLC2A6 (102936951): solute carrier family 2, facilitated glucose transporter member 6 isoform X1 [K08144]
* GNPTAB (102933760): N-acetylglucosamine-1-phosphotransferase subunits alpha\/beta isoform X1 [K08239; EC 2.7.8.17]
* MLST8 (102941169): target of rapamycin complex subunit LST8 [K08266]
* BLOC1S4 (102932292): biogenesis of lysosome-related organelles complex 1 subunit 4 [K08366]
* STX17 (102933652): syntaxin 17 [K08491]
* SNAP29 (102942064): synaptosomal-associated protein 29 [K08509]
* VAMP8 (102931119): vesicle-associated membrane protein 8 [K08512]
* VAMP7 (102941439): vesicle-associated membrane protein 7 isoform X2 [K08515]
* 119566072: vesicle-associated membrane protein 7-like [K08515]
* CTSZ (102934401): cathepsin Z [K08568; EC 3.4.18.1]
* CTSW (102939113): cathepsin W isoform X1 [K08569; EC 3.4.22.-]
* TFE3 (102943023): transcription factor E3 [K09105]
* MITF (102930716): microphthalmia-associated transcription factor [K09455]
* GNPTG (102947683): N-acetylglucosamine-1-phosphate transferase, gamma subunit [K10087]
* M6PR (102942140): cation-dependent mannose-6-phosphate receptor isoform X1 [K10089]
* 102929320: toll-like receptor 8 isoform X1 [K10170]
* 102929541: LOW QUALITY PROTEIN: toll-like receptor 8 [K10170]
* TLR8 (102936357): toll-like receptor 8 isoform X1 [K10170]
* HGSNAT (102929508): heparan-alpha-glucosaminide N-acetyltransferase isoform X1 [K10532; EC 2.3.1.78]
* TELO2 (102941469): telomere length regulation protein TEL2 homolog isoform X2 [K11137]
* AP2A2 (102942674): AP-2 complex subunit alpha-2 isoform X6 [K11824]
* AP2B1 (102946352): AP-2 complex subunit beta isoform X1 [K11825]
* AP2M1 (102934507): AP-2 complex subunit mu isoform X1 [K11826]
* AP2S1 (102944700): AP-2 complex subunit sigma isoform X2 [K11827]
* SLC17A5 (102941585): sialin isoform X1 [K12301]
* ENTPD4 (102944019): ectonucleoside triphosphate diphosphohydrolase 4 isoform X1 [K12305; EC 3.6.1.6]
* 102937072: uncharacterized protein LOC102937072 isoform X1 [K12307]
* MFSD8 (102942002): major facilitator superfamily domain-containing protein 8 isoform X1 [K12307]
* GLB1 (102945910): beta-galactosidase isoform X2 [K12309; EC 3.2.1.23]
* CTBS (102944177): di-N-acetylchitobiase [K12310; EC 3.2.1.-]
* MAN2B1 (102934391): lysosomal alpha-mannosidase [K12311; EC 3.2.1.24]
* 102934350: lysosomal alpha-glucosidase isoform X2 [K12316; EC 3.2.1.20]
* GAA (102939927): lysosomal alpha-glucosidase [K12316; EC 3.2.1.20]
* SLC11A1 (102947716): natural resistance-associated macrophage protein 1 [K12347]
* ASAH1 (102930137): LOW QUALITY PROTEIN: acid ceramidase [K12348; EC 3.5.1.23]
* SMPD1 (119566932): LOW QUALITY PROTEIN: sphingomyelin phosphodiesterase [K12350; EC 3.1.4.12]
* CLN6 (102937110): ceroid-lipofuscinosis neuronal protein 6 [K12359]
* HEXB (102931544): beta-hexosaminidase subunit beta [K12373; EC 3.2.1.52]
* HEXA (102945481): beta-hexosaminidase subunit alpha isoform X1 [K12373; EC 3.2.1.52]
* ARSG (102931437): arylsulfatase G [K12381; EC 3.1.6.-]
* 102941244: prosaposin isoform X3 [K12382]
* PSAP (119566833): prosaposin isoform X1 [K12382]
* GM2A (102946441): ganglioside GM2 activator isoform X1 [K12383]
* SCARB2 (102939084): lysosome membrane protein 2 [K12384]
* NPC1 (102935886): NPC intracellular cholesterol transporter 1 [K12385]
* CTNS (102934325): cystinosin isoform X3 [K12386]
* LAPTM4A (102929799): lysosomal-associated transmembrane protein [K12387]
* LAPTM5 (102938646): lysosomal-associated transmembrane protein [K12387]
* LAPTM4B (102945849): lysosomal-associated transmembrane protein [K12387]
* SORT1 (102933588): sortilin [K12388]
* CLN5 (102941707): ceroid-lipofuscinosis neuronal protein 5 [K12390]
* AP1G2 (102947541): AP-1 complex subunit gamma-1 [K12391]
* AP1G1 (102948057): AP-1 complex subunit gamma-1 [K12391]
* AP1B1 (102932551): AP-1 complex subunit beta-1 [K12392]
* AP1M1 (102931273): AP-1 complex subunit mu [K12393]
* AP1M2 (119564805): AP-1 complex subunit mu [K12393]
* AP1S2 (102937990): AP-1 complex subunit sigma 1/2 [K12394]
* AP1S3 (102929315): AP-1 complex subunit sigma-3 [K12395]
* AP3D1 (102943449): AP-3 complex subunit delta [K12396]
* AP3B2 (102944590): AP-3 complex subunit beta [K12397]
* AP3B1 (102946717): AP-3 complex subunit beta [K12397]
* AP3M2 (102932525): AP-3 complex subunit mu [K12398]
* AP3M1 (102933638): AP-3 complex subunit mu [K12398]
* AP3S1 (102945702): AP-3 complex subunit sigma [K12399]
* AP4E1 (102946428): AP-4 complex subunit epsilon-1 [K12400]
* AP4B1 (102931455): AP-4 complex subunit beta-1 [K12401]
* AP4M1 (114022293): AP-4 complex subunit mu-1 [K12402]
* AP4S1 (102930281): AP-4 complex subunit sigma-1 [K12403]
* GGA1 (102935160): ADP-ribosylation factor-binding protein GGA [K12404]
* GGA3 (102939078): ADP-ribosylation factor-binding protein GGA [K12404]
* CTSA (102942772): lysosomal protective protein [K13289; EC 3.4.16.5]
* NPC2 (102936142): NPC intracellular cholesterol transporter 2 isoform X3 [K13443]
* SUMF1 (102941952): formylglycine-generating enzyme isoform X2 [K13444; EC 1.8.3.7]
* TPCN2 (102937752): two pore calcium channel protein 2 [K14077]
* SLC36A4 (102930456): proton-coupled amino acid transporter 4 [K14209]
* 102941450: proton-coupled amino acid transporter 1 isoform X1 [K14209]
* ACP5 (102931449): tartrate-resistant acid phosphatase type 5 [K14379; EC 3.1.3.2]
* ACP2 (102941378): lysosomal acid phosphatase isoform X1 [K14410; EC 3.1.3.2]
* SLC15A3 (102938371): solute carrier family 15 member 3 [K14638]
* SLC15A4 (102944697): solute carrier family 15 member 4 isoform X1 [K14638]
* SLC38A9 (102932937): sodium-coupled neutral amino acid transporter 9 isoform X1 [K14995]
* SLC29A2 (102931066): equilibrative nucleoside transporter 2 isoform X1 [K15014]
* SLC29A3 (102941693): equilibrative nucleoside transporter 3 [K15014]
* SLC29A1 (102944567): equilibrative nucleoside transporter 1 isoform X2 [K15014]
* TFEB (102941797): transcription factor EB [K15590]
* 102931028: Ras-related GTP-binding protein A/B [K16185]
* RRAGC (102932769): Ras-related GTP-binding protein C/D [K16186]
* RRAGD (102937425): Ras-related GTP-binding protein C/D [K16186]
* LAMTOR5 (102931024): ragulator complex protein LAMTOR5 [K16344]
* BLOC1S2 (102935182): biogenesis of lysosome-related organelles complex 1 subunit 2 isoform X1 [K16750]
* TPCN1 (102939478): two pore calcium channel protein 1 [K16896]
* VPS26B (102934501): vacuolar protein sorting-associated protein 26B [K18466]
* VPS26A (102939707): vacuolar protein sorting-associated protein 26A isoform X1 [K18466]
* 102935357: vacuolar protein sorting-associated protein 29-like [K18467]
* VPS29 (102936945): vacuolar protein sorting-associated protein 29 isoform X1 [K18467]
* VPS35 (102942902): vacuolar protein sorting-associated protein 35 isoform X2 [K18468]
* AP5B1 (102946390): AP-5 complex subunit beta-1 [K19022]
* AP5M1 (102935701): AP-5 complex subunit mu-1 isoform X1 [K19023]
* AP5S1 (102929863): AP-5 complex subunit sigma-1 isoform X1 [K19024]
* AP5Z1 (102943943): AP-5 complex subunit zeta-1 isoform X1 [K19025]
* SPG11 (102931301): spatacsin isoform X1 [K19026]
* ZFYVE26 (102948028): zinc finger FYVE domain-containing protein 26 isoform X9 [K19027]
* LITAF (102933182): lipopolysaccharide-induced tumor necrosis factor-alpha factor [K19363]
* VPS13A (102935329): vacuolar protein sorting-associated protein 13A/C [K19525]
* VPS13C (102941652): vacuolar protein sorting-associated protein 13A/C [K19525]
* SNAPIN (102945290): SNARE-associated protein Snapin [K20002]
* OSBPL2 (102939511): oxysterol-binding protein-related protein 1/2 [K20174]
* OSBPL1A (102943855): oxysterol-binding protein-related protein 1/2 [K20174]
* HMBS (102943285): vacuolar protein sorting-associated protein 11 [K20179]
* VPS11 (119563547): vacuolar protein sorting-associated protein 11 [K20179]
* VPS16 (102931097): vacuolar protein sorting-associated protein 16 [K20180]
* VPS18 (102940427): vacuolar protein sorting-associated protein 18 [K20181]
* VPS33A (102936036): vacuolar protein sorting-associated protein 33A [K20182]
* VPS39 (102947134): Vam6/Vps39-like protein vacuolar protein sorting-associated protein 39 [K20183]
* VPS41 (102939507): vacuolar protein sorting-associated protein 41 [K20184]
* BLOC1S1 (102947249): biogenesis of lysosome-related organelles complex 1 subunit 1 [K20185]
* BLOC1S5 (102931168): biogenesis of lysosome-related organelles complex 1 subunit 5 [K20187]
* BLOC1S6 (102937293): biogenesis of lysosome-related organelles complex 1 subunit 6 [K20188]
* DTNBP1 (102929442): dysbindin [K20189]
* LAMTOR1 (102944642): ragulator complex protein LAMTOR1 [K20397]
* LAMTOR2 (102929777): ragulator complex protein LAMTOR2 [K20398]
* LAMTOR4 (119564629): ragulator complex protein LAMTOR4 [K20399]
* DEPTOR (102941115): DEP domain-containing mTOR-interacting protein [K20402]
* 102943048: DEP domain-containing mTOR-interacting protein [K20402]
* TTI1 (102930972): TELO2-interacting protein 1 homolog isoform X1 [K20403]
* OSBP (102931965): oxysterol-binding protein 1 [K20456]
* OSBPL3 (102937234): oxysterol-binding protein-related protein 3/6/7 [K20463]
* OSBPL7 (102942239): oxysterol-binding protein-related protein 3/6/7 [K20463]
* OSBPL6 (102947046): oxysterol-binding protein-related protein 3/6/7 [K20463]
* OSBPL5 (102933805): oxysterol-binding protein-related protein 5 isoform X6 [K20464]
* KXD1 (102934522): KxDL motif-containing protein 1 [K20818]
* BORCS5 (102935885): BLOC-1 related complex subunit 5 [K20819]
* BORCS6 (102936992): BLOC-1 related complex subunit 6 [K20820]
* 102938330: BLOC-1 related complex subunit 6 [K20820]
* BORCS7 (102941855): BLOC-1 related complex subunit 7 [K20821]
* BORCS8 (122461307): BLOC-1 related complex subunit 8 [K20822]
* SLC11A2 (102944546): natural resistance-associated macrophage protein 2 isoform X6 [K21398]
* FIG4 (102944506): phosphatidylinositol 3,5-bisphosphate 5-phosphatase [K22913; EC 3.1.3.-]
* PLEKHM1 (102938953): pleckstrin homology domain-containing family M member 1 [K23282]
* OSTM1 (102931745): osteopetrosis-associated transmembrane protein 1 (chloride channel 7 beta subunit) [K23863]
* DMXL1 (102945026): rabconnectin-3a [K24155]
* DMXL2 (102947108): rabconnectin-3a [K24155]
* ROGDI (102947955): protein rogdi [K24628]
* WDR7 (102936261): rabconnectin-3b [K24738]
* TMEM175 (102943682): endosomal/lysosomal potassium channel TMEM175 isoform X1 [K24915]
* NCOA7 (102939636): nuclear receptor coactivator 7 [K25442]
* LYSET (114018382): lysosomal enzyme trafficking factor [K26747]
* GPR155 (102940007): integral membrane protein GPR155 isoform X1 [K28455]

This pathway is Lysosome - Chelonia mydas (green sea turtle).
KEGG pathway cmy04142
Class: Cellular Processes > Transport and catabolism
